L-leucine biosynthesis in Cetobacterium somerae ATCC BAA-474

Class: Amino-acid biosynthesis. Proteins placed by automatic annotation (unreviewed entries).

Sub-pathway: L-leucine from 3-methyl-2-oxobutanoate
Step 4 of 4: branched-chain-amino-acid transaminase (EC 2.6.1.42). Genes: ilvE (HMPREF0202_02668, U7V444)
  L-isoleucine + 2-oxoglutarate = (S)-3-methyl-2-oxopentanoate + L-glutamate [RHEA:24801]
  L-leucine + 2-oxoglutarate = 4-methyl-2-oxopentanoate + L-glutamate [RHEA:18321]
  L-valine + 2-oxoglutarate = 3-methyl-2-oxobutanoate + L-glutamate [RHEA:24813]
